Organism: Neobacillus piezotolerans. Proteins placed by automatic annotation (unreviewed entries).

Sub-pathway: L-glutamate 5-semialdehyde from L-ornithine
Step 1 of 1: ornithine aminotransferase (EC 2.6.1.13). Genes: rocD (DRW41_09345, A0A3D8GRW3)
  a 2-oxocarboxylate + L-ornithine = L-glutamate 5-semialdehyde + an L-alpha-amino acid [RHEA:13877]

Sub-pathway: L-proline from L-glutamate 5-semialdehyde
Step 1 of 1: pyrroline-5-carboxylate reductase (EC 1.5.1.2). Genes: proC (DRW41_10055, A0A3D8GRC9)
  L-proline + NAD(+) = (S)-1-pyrroline-5-carboxylate + NADH + 2 H(+) [RHEA:14105]
  L-proline + NADP(+) = (S)-1-pyrroline-5-carboxylate + NADPH + 2 H(+) [RHEA:14109]
Step 1 of 1: pyrroline-5-carboxylate reductase (EC 1.5.1.2). Genes: proC (DRW41_18520, A0A3D8GN21)
  L-proline + NADP(+) = (S)-1-pyrroline-5-carboxylate + NADPH + 2 H(+) [RHEA:14109]
  L-proline + NAD(+) = (S)-1-pyrroline-5-carboxylate + NADH + 2 H(+) [RHEA:14105]

Pathway: L-proline biosynthesis (amino-acid biosynthesis) in Neobacillus piezotolerans.
